Organism: Streptomyces regalis. Proteins placed by automatic annotation (unreviewed entries).

Sub-pathway: heme O from protoheme
Step 1 of 1: heme o synthase (EC 2.5.1.141). Genes: ctaB (ADL12_35595, A0A101JE73)
  heme b + (2E,6E)-farnesyl diphosphate + H2O = Fe(II)-heme o + diphosphate [RHEA:28070]

Pathway: heme O biosynthesis (porphyrin-containing compound metabolism) in Streptomyces regalis.
